MapMan bin: Phytohormone action > cytokinin > perception and signal transduction > B-type ARR response activator
Species: Acer truncatum
Database: MapMan bin assignment (PLAZA 5.0)
Identifier: 11.4.2.4
Parent bin: Phytohormone action > cytokinin > perception and signal transduction

Genes assigned to this bin (8):
Atru.chr11.908 Atru.chr4.2941 Atru.chr7.169 Atru.chr5.1072 Atru.chr7.2521 Atru.chr11.2213 Atru.chr1.528 Atru.chr12.1197
